# Toluene degradation - Streptomyces prasinus
KEGG pathway spra00623
Organism: Streptomyces prasinus (Prokaryotes > Bacteria > Actinomycetota > Streptomyces)
Genes are placed on KEGG's reference pathway by orthology. The organism may not use every step.
Class: Metabolism > Xenobiotics biodegradation and metabolism

Toluene degradation, toluene => benzoate (module M00538, partly present):
Step 1: Toluene => Benzyl alcohol. Reaction R02550. No gene is listed for this step.
Step 2: Benzyl alcohol => Benzaldehyde. Benzyl alcohol + NAD+ <=> Benzaldehyde + NADH + H+ (R01763, EC 1.1.1.90). Catalysed by aryl-alcohol dehydrogenase: CP972_00715.
Step 3: Benzaldehyde => Benzoate. Benzaldehyde + NAD+ + H2O <=> Benzoate + NADH + H+ (R01419, EC 1.2.1.28). Catalysed by benzaldehyde dehydrogenase (NAD): CP972_32150.

Further reactions:
* 3-Hydroxybenzaldehyde => 3-Hydroxybenzoate. 3-Hydroxybenzaldehyde + NAD+ + H2O <=> 3-Hydroxybenzoate + NADH + H+ (R07667, EC 1.2.1.28). Catalysed by benzaldehyde dehydrogenase (NAD): CP972_32150.
* 4-Hydroxybenzaldehyde => 4-Hydroxybenzoate. 4-Hydroxybenzaldehyde + NAD+ + H2O <=> 4-Hydroxybenzoate + NADH + H+ (R01293, EC 1.2.1.28). Catalysed by benzaldehyde dehydrogenase (NAD): CP972_32150.
